Organism: Durio zibethinus
Source: MapMan bin assignment (PLAZA 5.0)

Plant sterol pathway (21):
Duzib041G0521, Duzib052G0166, Duzib093G0601, Duzib093G1294, Duzib116G0400, Duzib116G0944, Duzib128G1524, Duzib132G0279, Duzib133G1041, Duzib138G0178, Duzib138G0282, Duzib138G1410, Duzib138G1418, Duzib187G0077, Duzib192G0783, Duzib192G1007, Duzib205G1234, Duzib235G0428, Duzib235G1221, Duzib248G0532, Duzib251G0630

C4-demethylation complex (19):
Duzib041G0452 Duzib084G1187 Duzib093G0124 Duzib116G0020 Duzib116G0295 Duzib128G0256 Duzib128G0749 Duzib128G1217 Duzib128G1768 Duzib128G1900 Duzib138G0668 Duzib138G1066 Duzib150G0391 Duzib150G1690 Duzib151G0202 Duzib168G0204 Duzib170G0656 Duzib205G1281 Duzib212G0963

Glycosylation (4):
Duzib177G0885, Duzib177G0051, Duzib133G0327, Duzib138G1432

Esterification (6):
Duzib133G0552, Duzib138G1750, Duzib213G0524, Duzib213G0556, Duzib235G0402, Duzib268G0195

Homeostasis (2):
Duzib052G0332, Duzib132G0532

MapMan bin: Lipid metabolism > phytosterol biosynthesis
Identifier: 5.5
Parent bin: Lipid metabolism
Child terms with annotated genes: Lipid metabolism > phytosterol biosynthesis > plant sterol pathway (21); Lipid metabolism > phytosterol biosynthesis > phytosterol C4-demethylation complex (19); Lipid metabolism > phytosterol biosynthesis > phytosterol glycosylation (4); Lipid metabolism > phytosterol biosynthesis > phytosterol esterification (6); Lipid metabolism > phytosterol biosynthesis > phytosterol homeostasis (2)
